Trehalose biosynthesis in Microcella putealis

Class: Glycan biosynthesis. Proteins placed by automatic annotation (unreviewed entries).

Member: alpha,alpha-trehalose-phosphate synthase (UDP-forming) (EC 2.4.1.15). Genes: EV141_1174 (A0A4Q7LSH0)
  D-glucose 6-phosphate + UDP-alpha-D-glucose = alpha,alpha-trehalose 6-phosphate + UDP + H(+) [RHEA:18889]
Member: trehalose-phosphatase (EC 3.1.3.12). Genes: EV141_1175 (A0A4Q7LT16)
  alpha,alpha-trehalose 6-phosphate + H2O = alpha,alpha-trehalose + phosphate [RHEA:23420]
Other members. Genes: EV141_1632 (A0A4V2EWJ2)
